glyoxylate cycle in Hypericibacter adhaerens
Subsystem of Hypericibacter-adhaerens (paromita98/RECONSTRUCTION-OF-GENOME-SCALE-METABOLIC-MODEL), a genome-scale metabolic model of Hypericibacter adhaerens. It holds 10 reactions and 2 genes.

reaction | equation | compartment | EC | gene rule | PMID
acetyl-CoA:glyoxylate C-acetyltransferase (thioester-hydrolysing, carboxymethyl-forming) | H2O + Glyoxalate + Acetyl-CoA => H+ + CoA + L-Malate | cytosol | 2.3.3.9, 4.1.3.2 | - | -
(S)-malate:NAD+ oxidoreductase | NAD + L-Malate <=> H+ + NADH + Oxaloacetate | cytosol | 1.1.1.37 | NZ_CP042582_1_4872494_4873447 or NZ_CP042582_1_5237069_5236122 | -
acetyl-CoA:oxaloacetate C-acetyltransferase (thioester-hydrolysing) | H2O + Acetyl-CoA + Oxaloacetate => H+ + CoA + Citrate | cytosol | 2.3.3.3, 2.3.3.16, 2.3.3.1, 4.1.3.7 | - | -
citrate hydroxymutase | Citrate <=> Isocitrate | cytosol | 4.2.1.3, 4.2.1.4 | - | -
isocitrate hydro-lyase (cis-aconitate-forming) | Isocitrate <=> H2O + cis-Aconitate | cytosol | 4.2.1.3, 4.2.1.4 | - | -
citrate hydro-lyase (cis-aconitate-forming) | Citrate <=> H2O + cis-Aconitate | cytosol | 4.2.1.3, 4.2.1.4 | - | -
isocitrate hydro-lyase (cis-aconitate-forming) | D-threo-Isocitric acid <=> H2O + cis-Aconitate | cytosol | 4.2.1.3, 4.2.1.4 | - | -
isocitrate hydro-lyase (cis-aconitate-forming) | D-erythro-Isocitric acid <=> H2O + cis-Aconitate | cytosol | 4.2.1.3, 4.2.1.4 | - | -
citrate hydroxymutase | Citrate <=> D-threo-Isocitric acid | cytosol | 4.2.1.3, 4.2.1.4 | - | -
citrate hydroxymutase | Citrate <=> D-erythro-Isocitric acid | cytosol | 4.2.1.3, 4.2.1.4 | - | -

Genes: NZ_CP042582_1_4872494_4873447, NZ_CP042582_1_5237069_5236122